PRPP biosynthesis I

Organism: Vigna radiata
Source: Plant Reactome R-VRA-1119278

Inferred computationally, by protein orthology, from the curated rice pathway; names of forms and residue numbers follow that pathway's proteins.

Part of: Nucleotide metabolism

Steps:

Step 1. ribose-phosphate diphosphokinase
ATP + R5P => AMP + PRPP
Location: cytosol
Enzyme or catalyst: ribose phosphate diphosphokinase, ribose phosphate diphosphokinase activity (EC 2.7.6.1)
Where:
  R5P = D-ribofuranose 5-phosphate(2-)
  PRPP = 5-O-phosphonato-alpha-D-ribofuranosyl diphosphate(5-)
  ribose phosphate diphosphokinase = any of LOC106776358, LOC106774083, LOC106779663

Participating genes (3): LOC106774083, LOC106776358, LOC106779663